Fructose and mannose metabolism in Melainabacterium MEL.A1
Subsystem of AGORA 1.03 Melainabacterium MEL.A1, a genome-scale metabolic model of Melainabacterium MEL.A1. It holds 7 reactions and 4 genes.

- D-Fructose 1-phosphate <-> Dihydroxyacetone phosphate + D-Glyceraldehyde in the cytosol. D-Fructose 1-Phosphate D-Glyceraldehyde-3-Phosphate-Lyase (EC 4.1.2.13), encoded by 6666666.50238.peg.821.
- ATP + D-Mannose -> ADP + H+ + D-Mannose 6-phosphate in the cytosol. Hexokinase (D-Mannose:ATP) (EC 2.7.1.1, 2.7.1.7), no gene assigned.
- D-Mannose 6-phosphate <-> D-Fructose 6-phosphate in the cytosol. Mannose-6-Phosphate Isomerase (EC 5.3.1.8), no gene assigned.
- D-Mannose 1-phosphate <-> D-Mannose 6-phosphate in the cytosol. Phosphomannomutase (EC 5.4.2.8), encoded by 6666666.50238.peg.595 or 6666666.50238.peg.244.
- ATP + D-Fructose -> ADP + D-Fructose 6-phosphate + H+ in the cytosol. Hexokinase (D-Fructose:ATP) (EC 2.7.1.1, 2.7.1.4), no gene assigned.
- GTP + H+ + D-Mannose 1-phosphate -> GDP-alpha-D-mannose(2-) + Diphosphate in the cytosol. mannose-1-phosphate guanylyltransferase (EC 2.7.7.13), encoded by 6666666.50238.peg.595.
- GDP + H+ + D-Mannose 1-phosphate -> GDP-alpha-D-mannose(2-) + phosphate in the cytosol. Mannose-1-Phosphate Guanylyltransferase (GDP) (EC 2.7.7.22), encoded by 6666666.50238.peg.1433.

Genes: 6666666.50238.peg.821, 6666666.50238.peg.595, 6666666.50238.peg.1433, 6666666.50238.peg.244